A KEGG organism pathway
Organism: Janibacter cremeus (Prokaryotes > Bacteria > Actinomycetota > Janibacter)
Genes are placed on KEGG's reference pathway by orthology. The organism may not use every step.

[Reactions]
* UDP-N-acetyl-alpha-D-glucosamine => UDP-N-acetyl-3-(1-carboxyvinyl)-D-glucosamine. Phosphoenolpyruvate + UDP-N-acetyl-alpha-D-glucosamine <=> UDP-N-acetyl-3-(1-carboxyvinyl)-D-glucosamine + Orthophosphate (R00660, EC 2.5.1.7). Catalysed by UDP-N-acetylglucosamine 1-carboxyvinyltransferase: O9K63_04065.
* UDP-N-acetyl-3-(1-carboxyvinyl)-D-glucosamine => UDP-N-acetylmuramate. UDP-N-acetylmuramate + NAD+ <=> UDP-N-acetyl-3-(1-carboxyvinyl)-D-glucosamine + NADH + H+ (R03191, EC 1.3.1.98). Catalysed by UDP-N-acetylmuramate dehydrogenase: O9K63_15355.
* UDP-N-acetylmuramate => UDP-N-acetylmuramoyl-L-alanine. ATP + UDP-N-acetylmuramate + L-Alanine <=> ADP + Orthophosphate + UDP-N-acetylmuramoyl-L-alanine (R03193, EC 6.3.2.8). Catalysed by UDP-N-acetylmuramate--alanine ligase: murC (O9K63_02310).
* UDP-N-acetylmuramoyl-L-alanine => UDP-N-acetylmuramoyl-L-alanyl-D-glutamate. ATP + UDP-N-acetylmuramoyl-L-alanine + D-Glutamate <=> ADP + Orthophosphate + UDP-N-acetylmuramoyl-L-alanyl-D-glutamate (R02783, EC 6.3.2.9). Catalysed by UDP-N-acetylmuramoylalanine--D-glutamate ligase: murD (O9K63_02295).
* UDP-N-acetylmuramoyl-L-alanyl-gamma-D-glutamyl-L-lysine + D-Alanyl-D-alanine => UDPMurNAc(oyl-L-Ala-D-gamma-Glu-L-Lys-D-Ala-D-Ala). ATP + UDP-N-acetylmuramoyl-L-alanyl-gamma-D-glutamyl-L-lysine + D-Alanyl-D-alanine <=> ADP + Orthophosphate + UDPMurNAc(oyl-L-Ala-D-gamma-Glu-L-Lys-D-Ala-D-Ala) (R04573, EC 6.3.2.10). Catalysed by UDP-N-acetylmuramoyl-tripeptide--D-alanyl-D-alanine ligase: O9K63_02285.
* UDPMurNAc(oyl-L-Ala-D-gamma-Glu-L-Lys-D-Ala-D-Ala) + di-trans,poly-cis-Undecaprenyl phosphate => MurAc(oyl-L-Ala-D-gamma-Glu-L-Lys-D-Ala-D-Ala)-diphospho-undecaprenol. UDPMurNAc(oyl-L-Ala-D-gamma-Glu-L-Lys-D-Ala-D-Ala) + di-trans,poly-cis-Undecaprenyl phosphate <=> UMP + MurAc(oyl-L-Ala-D-gamma-Glu-L-Lys-D-Ala-D-Ala)-diphospho-undecaprenol (R05629, EC 2.7.8.13). Catalysed by phospho-N-acetylmuramoyl-pentapeptide-transferase: mraY (O9K63_02290).
* MurAc(oyl-L-Ala-D-gamma-Glu-L-Lys-D-Ala-D-Ala)-diphospho-undecaprenol => Undecaprenyl-diphospho-N-acetylmuramoyl-(N-acetylglucosamine)-L-alanyl-gamma-D-glutamyl-L-lysyl-D-alanyl-D-alanine. MurAc(oyl-L-Ala-D-gamma-Glu-L-Lys-D-Ala-D-Ala)-diphospho-undecaprenol + UDP-N-acetyl-alpha-D-glucosamine <=> Undecaprenyl-diphospho-N-acetylmuramoyl-(N-acetylglucosamine)-L-alanyl-gamma-D-glutamyl-L-lysyl-D-alanyl-D-alanine + UDP (R05662, EC 2.4.1.227). Catalysed by UDP-N-acetylglucosamine--N-acetylmuramyl-(pentapeptide) pyrophosphoryl-undecaprenol N-acetylglucosamine transferase: murG (O9K63_02305).
* Undecaprenyl-diphospho-N-acetylmuramoyl-(N-acetylglucosamine)-L-alanyl-gamma-D-glutamyl-L-lysyl-D-alanyl-D-alanine => Undecaprenyl-diphospho-N-acetylmuramoyl-(N-acetylglucosamine)-L-alanyl-D-isoglutaminyl-L-lysyl-D-alanyl-D-alanine. ATP + Undecaprenyl-diphospho-N-acetylmuramoyl-(N-acetylglucosamine)-L-alanyl-gamma-D-glutamyl-L-lysyl-D-alanyl-D-alanine + Ammonia <=> ADP + Orthophosphate + Undecaprenyl-diphospho-N-acetylmuramoyl-(N-acetylglucosamine)-L-alanyl-D-isoglutaminyl-L-lysyl-D-alanyl-D-alanine (R05030, EC 6.3.5.13). Catalysed by lipid II isoglutaminyl synthase (glutamine-hydrolysing): O9K63_08175; lipid II isoglutaminyl synthase (glutamine-hydrolysing): O9K63_08180.
* UDP-N-acetylmuramoyl-L-alanyl-D-glutamate => UDP-N-acetylmuramoyl-L-alanyl-gamma-D-glutamyl-meso-2,6-diaminopimelate. ATP + UDP-N-acetylmuramoyl-L-alanyl-D-glutamate + meso-2,6-Diaminoheptanedioate <=> ADP + Orthophosphate + UDP-N-acetylmuramoyl-L-alanyl-gamma-D-glutamyl-meso-2,6-diaminopimelate (R02788, EC 6.3.2.13). Catalysed by UDP-N-acetylmuramoyl-L-alanyl-D-glutamate--2,6-diaminopimelate ligase: O9K63_02280.
* UDP-N-acetylmuramoyl-L-alanyl-gamma-D-glutamyl-meso-2,6-diaminopimelate + D-Alanyl-D-alanine => UDP-N-acetylmuramoyl-L-alanyl-D-glutamyl-6-carboxy-L-lysyl-D-alanyl-D-alanine. ATP + UDP-N-acetylmuramoyl-L-alanyl-gamma-D-glutamyl-meso-2,6-diaminopimelate + D-Alanyl-D-alanine <=> ADP + Orthophosphate + UDP-N-acetylmuramoyl-L-alanyl-D-glutamyl-6-carboxy-L-lysyl-D-alanyl-D-alanine (R04617, EC 6.3.2.10). Catalysed by UDP-N-acetylmuramoyl-tripeptide--D-alanyl-D-alanine ligase: O9K63_02285.
* UDP-N-acetylmuramoyl-L-alanyl-D-glutamyl-6-carboxy-L-lysyl-D-alanyl-D-alanine + di-trans,poly-cis-Undecaprenyl phosphate => Undecaprenyl-diphospho-N-acetylmuramoyl-L-alanyl-D-glutamyl-meso-2,6-diaminopimeloyl-D-alanyl-D-alanine. UDP-N-acetylmuramoyl-L-alanyl-D-glutamyl-6-carboxy-L-lysyl-D-alanyl-D-alanine + di-trans,poly-cis-Undecaprenyl phosphate <=> UMP + Undecaprenyl-diphospho-N-acetylmuramoyl-L-alanyl-D-glutamyl-meso-2,6-diaminopimeloyl-D-alanyl-D-alanine (R05630, EC 2.7.8.13). Catalysed by phospho-N-acetylmuramoyl-pentapeptide-transferase: mraY.
* Undecaprenyl-diphospho-N-acetylmuramoyl-L-alanyl-D-glutamyl-meso-2,6-diaminopimeloyl-D-alanyl-D-alanine => Undecaprenyl-diphospho-N-acetylmuramoyl-(N-acetylglucosamine)-L-alanyl-D-glutamyl-meso-2,6-diaminopimeloyl-D-alanyl-D-alanine. Undecaprenyl-diphospho-N-acetylmuramoyl-L-alanyl-D-glutamyl-meso-2,6-diaminopimeloyl-D-alanyl-D-alanine + UDP-N-acetyl-alpha-D-glucosamine <=> Undecaprenyl-diphospho-N-acetylmuramoyl-(N-acetylglucosamine)-L-alanyl-D-glutamyl-meso-2,6-diaminopimeloyl-D-alanyl-D-alanine + UDP (R05032, EC 2.4.1.227). Catalysed by UDP-N-acetylglucosamine--N-acetylmuramyl-(pentapeptide) pyrophosphoryl-undecaprenol N-acetylglucosamine transferase: murG.
* UDP-N-acetyl-3-(1-carboxyvinyl)-D-glucosamine => UDP-N-acetylmuramate. UDP-N-acetylmuramate + NADP+ <=> UDP-N-acetyl-3-(1-carboxyvinyl)-D-glucosamine + NADPH + H+ (R03192, EC 1.3.1.98). Catalysed by UDP-N-acetylmuramate dehydrogenase: O9K63_15355.
* D-Alanine <=> D-Alanyl-D-alanine. ATP + 2 D-Alanine <=> ADP + Orthophosphate + D-Alanyl-D-alanine (R01150, EC 6.3.2.4). Catalysed by D-alanine-D-alanine ligase: O9K63_01240.
* trans,trans-Farnesyl diphosphate => di-trans,poly-cis-Undecaprenyl diphosphate. trans,trans-Farnesyl diphosphate + 8 Isopentenyl diphosphate <=> di-trans,poly-cis-Undecaprenyl diphosphate + 8 Diphosphate (R06447, EC 2.5.1.31). Catalysed by undecaprenyl diphosphate synthase: O9K63_06175.
* di-trans,poly-cis-Undecaprenyl diphosphate => di-trans,poly-cis-Undecaprenyl phosphate. di-trans,poly-cis-Undecaprenyl diphosphate + H2O <=> di-trans,poly-cis-Undecaprenyl phosphate + Orthophosphate (R05627, EC 3.6.1.27). Catalysed by undecaprenyl-diphosphatase: O9K63_06810.

[Other genes on the map]
* O9K63_01890: FtsW\/RodA\/SpoVE family cell cycle protein [K05837; EC 2.4.99.28]
* O9K63_02275: penicillin-binding protein 2 [K03587; EC 3.4.16.4]
* ftsW (O9K63_02300): putative lipid II flippase FtsW [K03588; EC 2.4.99.28]
* O9K63_06785: penicillin-binding transpeptidase domain-containing protein [K05515; EC 3.4.16.4]
* dacB (O9K63_09015): D-alanyl-D-alanine carboxypeptidase/D-alanyl-D-alanine-endopeptidase [K07259; EC 3.4.16.4, 3.4.21.-]
* O9K63_12695: penicillin-binding protein A [K05364]
* O9K63_12700: FtsW\/RodA\/SpoVE family cell cycle protein [K03588; EC 2.4.99.28]

[Compounds on the reference map, across all species]
UDP-N-acetyl-alpha-D-glucosamine; D-Alanine; trans,trans-Farnesyl diphosphate; UDP-N-acetylmuramoyl-L-alanyl-D-glutamate; D-Alanyl-D-alanine; UDP-N-acetylmuramate; UDP-N-acetylmuramoyl-L-alanine; di-trans,poly-cis-Undecaprenyl diphosphate; UDP-N-acetyl-3-(1-carboxyvinyl)-D-glucosamine; UDPMurNAc(oyl-L-Ala-D-gamma-Glu-L-Lys-D-Ala-D-Ala); MurAc(oyl-L-Ala-D-gamma-Glu-L-Lys-D-Ala-D-Ala)-diphospho-undecaprenol; UDP-N-acetylmuramoyl-L-alanyl-gamma-D-glutamyl-meso-2,6-diaminopimelate; UDP-N-acetylmuramoyl-L-alanyl-D-glutamyl-6-carboxy-L-lysyl-D-alanyl-D-alanine; UDP-N-acetylmuramoyl-L-alanyl-gamma-D-glutamyl-L-lysine; Undecaprenyl-diphospho-N-acetylmuramoyl-(N-acetylglucosamine)-L-alanyl-gamma-D-glutamyl-L-lysyl-D-alanyl-D-alanine; Undecaprenyl-diphospho-N-acetylmuramoyl-(N-acetylglucosamine)-L-alanyl-D-isoglutaminyl-L-lysyl-D-alanyl-D-alanine; Undecaprenyl-diphospho-N-acetylmuramoyl-(N-acetylglucosamine)-L-alanyl-D-isoglutaminyl-L-lysyl-(glycyl)5-D-alanyl-D-alanine; Crosslinked peptidoglycan; Undecaprenyl-diphospho-N-acetylmuramoyl-L-alanyl-D-glutamyl-meso-2,6-diaminopimeloyl-D-alanyl-D-alanine; Undecaprenyl-diphospho-N-acetylmuramoyl-(N-acetylglucosamine)-L-alanyl-D-glutamyl-meso-2,6-diaminopimeloyl-D-alanyl-D-alanine; Undecaprenyl-diphospho-N-acetylmuramoyl-(N-acetylglucosamine)-L-alanyl-D-isoglutaminyl-L-lysyl-(glycyl)-D-alanyl-D-alanine; Undecaprenyl-diphospho-N-acetylmuramoyl-(N-acetylglucosamine)-L-alanyl-D-isoglutaminyl-L-lysyl-(glycyl)3-D-alanyl-D-alanine; Undecaprenyl-diphospho-N-acetylmuramoyl-(N-acetylglucosamine)-L-alanyl-gamma-D-glutamyl-L-lysyl-(L-alanyl-L-alanyl)-D-alanyl-D-alanine; Undecaprenyl-diphospho-N-acetylmuramoyl-(N-acetylglucosamine)-L-alanyl-gamma-D-glutamyl-L-lysyl-(L-alanyl)-D-alanyl-D-alanine; di-trans,poly-cis-Undecaprenyl phosphate; di-trans,poly-cis-Undecaprenol; UDP-N-acetyl-alpha-D-muramoyl-L-alanyl-L-glutamate

This pathway is Peptidoglycan biosynthesis - Janibacter cremeus.
KEGG pathway jcr00550
Class: Metabolism > Glycan biosynthesis and metabolism

Peptidoglycan is a macromolecule made of long aminosugar strands cross-linked by short peptides. It forms the cell wall in bacteria surrounding the cytoplasmic membrane. The glycan strands are typically comprised of repeating N-acetylglucosamine (GlcNAc) and N-acetylmuramic acid (MurNAc) disaccharides. Each MurNAc is linked to a peptide of three to five amino acid residues. Disaccharide subunits are first assembled on the cytoplasmic side of the bacterial membrane on a polyisoprenoid anchor (lipid I and II). Polymerization of disaccharide subunits by transglycosylases and cross-linking of glycan strands by transpeptidases occur on the other side of the membrane. Bacterial cell wall biosynthesis inhibitors form a major class of antibiotics.

[Related pathways]
* D-Amino acid metabolism; Amino sugar and nucleotide sugar metabolism; Terpenoid backbone biosynthesis
